Glutamate metabolism in Streptomyces catenulae NRRL B 2342
Subsystem of EMBL GEMs Streptomyces catenulae NRRL B 2342, a genome-scale metabolic model of Streptomyces catenulae NRRL B 2342. It holds 6 reactions and 11 genes.
The model file names no subsystems; reactions are grouped by the subsystem or pathway that their identifiers have in BiGG, VMH, KEGG or MetaCyc, so a group may be only a fragment of its pathway.

- ATP + L-Glutamate + Ammonium -> ADP + L-Glutamine + H+ + Phosphate in the cytosol. Glutamine synthetase (EC 6.3.1.2), encoded by WP_030279722.1 and WP_030281916.1 and WP_030284236.1 and WP_030288357.1.
- L-Glutamine + H2O -> L-Glutamate + Ammonium in the cytosol. Glutaminase (EC 6.3.5.5), encoded by WP_030280850.1 or WP_078653702.1.
- L-Glutamate + H+ -> 4-Aminobutanoate + CO2 in the cytosol. Glutamate Decarboxylase (EC 4.1.1.15), encoded by WP_030282536.1.
- L-Glutamate + H2O + Nicotinamide adenine dinucleotide -> 2-Oxoglutarate + H+ + Nicotinamide adenine dinucleotide - reduced + Ammonium in the cytosol. Glutamate dehydrogenase  NAD (EC 1.4.1.4), encoded by WP_030287619.1.
- L-Glutamate + H2O + Nicotinamide adenine dinucleotide phosphate <-> 2-Oxoglutarate + H+ + Nicotinamide adenine dinucleotide phosphate - reduced + Ammonium in the cytosol. Glutamate dehydrogenase (NADP) (EC 1.4.1.4), encoded by WP_030284834.1.
- 2-Oxoglutarate + L-Glutamine + H+ + Nicotinamide adenine dinucleotide phosphate - reduced -> 2 L-Glutamate + Nicotinamide adenine dinucleotide phosphate in the cytosol. Glutamate synthase (NADPH) (EC 1.4.1.13), encoded by WP_030281641.1 and WP_051739437.1.

Genes: WP_030279722.1, WP_030281916.1, WP_030284236.1, WP_030288357.1, WP_030282536.1, WP_030287619.1, WP_030284834.1, WP_030280850.1, WP_078653702.1, WP_030281641.1, WP_051739437.1